Organism: Marinobacter pelagius. Proteins placed by automatic annotation (unreviewed entries).

Member: apolipoprotein N-acyltransferase (EC 2.3.1.269). Genes: lnt (SAMN04487961_1485, A0A1I4UNW1)
  N-terminal S-1,2-diacyl-sn-glyceryl-L-cysteinyl-[lipoprotein] + a glycerophospholipid = N-acyl-S-1,2-diacyl-sn-glyceryl-L-cysteinyl-[lipoprotein] + a 2-acyl-sn-glycero-3-phospholipid + H(+) [RHEA:48228]

Pathway: lipoprotein biosynthesis (N-acyl transfer) (protein modification) in Marinobacter pelagius.
